A KEGG organism pathway
Organism: Carassius gibelio (silver crucian carp) (Eukaryotes > Animals > Fishes > Cypriniformes)
Genes are placed on KEGG's reference pathway by orthology. The organism may not use every step.

[Reactions]
* beta-Carotene => Retinal. beta-Carotene + Oxygen <=> 2 Retinal (R00032, EC 1.13.11.63). Catalysed by beta-carotene 15,15'-dioxygenase: bco1l (127962425), bco1 (127962426), 128016523.
* Retinal => Retinoate. Retinal + NAD+ + H2O <=> Retinoate + NADH + H+ (R02123, EC 1.2.1.36). Catalysed by retinal dehydrogenase: aldh1a2 (127962147), aldh1a3 (127961291), 128016974, 128017389.
* Retinoate => all-trans-Retinoyl-beta-glucuronide. Retinoate + UDP-glucuronate <=> all-trans-Retinoyl-beta-glucuronide + UDP (R02902, EC 2.4.1.17). Catalysed by glucuronosyltransferase: ugt5e1 (127963576), 127983785, 127965067, 127945932, ugt5f1 (127934383), 127946746, ugt5d1 (127966413), ugt2b6 (127957849), 127948591, 127948593, 127958781, 127968247, 127968249, 127961342, ugt5g2 (128021231), 128014293, 128014294, 128014523, 128022217, ugt5g1 (128017171), 127990013, 127990069, 127990085, 128018871, 128019681.
* Retinoate => all-trans-18-Hydroxyretinoic acid. Retinoate + [Reduced NADPH---hemoprotein reductase] + Oxygen <=> all-trans-18-Hydroxyretinoic acid + [Oxidized NADPH---hemoprotein reductase] + H2O (R08390, EC 1.14.14.1, 1.14.14.-). Catalysed by cytochrome P450 family 3 subfamily A: 127951781, 127951782, 127949467, 127949468, 128018251; cytochrome P450 family 26 subfamily A: 127968914, 128024976; cytochrome P450 family 26 subfamily B: 127961167, 128017097; cytochrome P450 family 26 subfamily C: 127933465, cyp26c1 (127976006).
* Retinoate => all-trans-5,6-Epoxyretinoic acid. Retinoate + NADPH + H+ + Oxygen <=> all-trans-5,6-Epoxyretinoic acid + NADP+ + H2O (R08391, EC 1.14.14.1). Catalysed by cytochrome P450 family 3 subfamily A: 127951781, 127951782, 127949467, 127949468, 128018251.
* Retinoate => all-trans-4-Hydroxyretinoic acid. Retinoate + [Reduced NADPH---hemoprotein reductase] + Oxygen <=> all-trans-4-Hydroxyretinoic acid + [Oxidized NADPH---hemoprotein reductase] + H2O (R08392, EC 1.14.14.1, 1.14.14.-). Catalysed by cytochrome P450 family 3 subfamily A: 127951781, 127951782, 127949467, 127949468, 128018251; cytochrome P450 family 26 subfamily A: 127968914, 128024976; cytochrome P450 family 26 subfamily B: 127961167, 128017097; cytochrome P450 family 26 subfamily C: 127933465, cyp26c1.
* Retinal => Retinoate. Retinal + Oxygen + H2O <=> Retinoate + Hydrogen peroxide (R02125, EC 1.2.3.1). Catalysed by aldehyde oxidase: aox6 (127942713), aox5 (127987425).
* 11-cis-Retinal <=> 11-cis-Retinol. 11-cis-Retinol + NAD+ <=> 11-cis-Retinal + NADH + H+ (R03048, EC 1.1.1.315, 1.1.1.-). Catalysed by 11-cis-retinol dehydrogenase / 3alpha-hydroxysteroid dehydrogenase: 127942941, 127986955; retinol dehydrogenase 10: 127946050, rdh10b (127950754), 128013662.
* 11-cis-Retinol => 11-cis-Retinyl palmitate. Palmitoyl-CoA + 11-cis-Retinol <=> CoA + 11-cis-Retinyl palmitate (R08381, EC 2.3.1.76). Catalysed by diacylglycerol O-acyltransferase 1: 127979143, dgat1b (127975172), 127935312, 128031080, 128011052.
* 11-cis-Retinol => 11-cis-Retinyl palmitate. Palmitoylphosphatidylcholine + 11-cis-Retinol <=> 11-cis-Retinyl palmitate + 2-Acyl-sn-glycero-3-phosphocholine (R08389, EC 2.3.1.135). Catalysed by phosphatidylcholine-retinol O-acyltransferase: 127980198, 127952665, lratb.1 (127948524), lratb.2 (127948525), 127949611.
* 11-cis-Retinal <=> 11-cis-Retinol. 11-cis-Retinol + NADP+ <=> 11-cis-Retinal + NADPH + H+ (R08380, EC 1.1.1.-). Catalysed by retinol dehydrogenase 10: 127946050, rdh10b, 128013662.
* 9-cis-Retinol <=> 9-cis-Retinal. 9-cis-Retinol + NAD+ <=> 9-cis-Retinal + NADH + H+ (R08382, EC 1.1.1.315). Catalysed by 11-cis-retinol dehydrogenase / 3alpha-hydroxysteroid dehydrogenase: 127942941, 127986955.
* 9-cis-Retinal => 9-cis-Retinoic acid. 9-cis-Retinal + Oxygen + H2O <=> 9-cis-Retinoic acid + Hydrogen peroxide (R08384, EC 1.2.3.1). Catalysed by aldehyde oxidase: aox6, aox5.
* 9-cis-Retinal => 9-cis-Retinoic acid. 9-cis-Retinal + NAD+ + H2O <=> 9-cis-Retinoic acid + NADH + H+ (R08385, EC 1.2.1.36). Catalysed by retinal dehydrogenase: aldh1a2, aldh1a3, 128016974, 128017389.
* 9-cis-Retinol <=> 9-cis-Retinal. 9-cis-Retinol + NADP+ <=> 9-cis-Retinal + NADPH + H+ (R08383, EC 1.1.1.-). Catalysed by dehydrogenase/reductase SDR family member 4: dhrs4 (127961798), 128017141; retinol dehydrogenase 12: si:ch211-107o10.3 (127962532), 127945886, crdhl (127974743), si:dkey-94e7.2 (127950760), 127970104, crdh (127978730), 128013349, 128026092, 128016980, si:dkey-73n8.3 (128013144), zgc:112332 (128013145).
* Retinol <=> Retinal. Retinol + NAD+ <=> Retinal + NADH + H+ (R02124, EC 1.1.1.1, 1.1.1.105). Catalysed by S-(hydroxymethyl)glutathione dehydrogenase / alcohol dehydrogenase: adh5 (127971450), zgc:77938 (127971510), adh5l (127971511), 127934282, 127970195, 127970196, 128026349, 128027309, 128027495; all-trans-retinol dehydrogenase (NAD+): sdr16c5b (127961375), si:dkey-221h15.4 (127984303).
* Retinol => Retinyl ester. Acyl-CoA + Retinol <=> CoA + Retinyl ester (R02366, EC 2.3.1.76). Catalysed by diacylglycerol O-acyltransferase 1: 127979143, dgat1b, 127935312, 128031080, 128011052.
* Retinyl ester => Retinol. Retinyl palmitate + H2O <=> Retinol + Hexadecanoic acid (R02368, EC 3.1.1.-). Catalysed by patatin-like phospholipase domain-containing protein 4: pnpla4 (127949082), 128015887.
* Retinol <=> Retinyl palmitate. Palmitoyl-CoA + Retinol <=> CoA + Retinyl palmitate (R02367, EC 2.3.1.76). Catalysed by diacylglycerol O-acyltransferase 1: 127979143, dgat1b, 127935312, 128031080, 128011052.
* Retinol => all-trans-13,14-Dihydroretinol. all-trans-13,14-Dihydroretinol + Acceptor <=> Retinol + Reduced acceptor (R07163, EC 1.3.99.23). Catalysed by all-trans-retinol 13,14-reductase: retsat.2 (127951632), 127964335, 127964337, si:ch1073-13h15.3 (128025087), 128020108.
* Retinol <=> Retinal. Retinol + NADP+ <=> Retinal + NADPH + H+ (R08379, EC 1.1.1.300, 1.1.1.-). Catalysed by short-chain dehydrogenase/reductase 3: 127945187, 127967727, 128022245, 128011309; dehydrogenase/reductase SDR family member 4: dhrs4, 128017141; retinol dehydrogenase 8: 127951840, zmp:0000001048 (127952005), 127952944, 127952953, 127949521, 127949522, 127960116, zgc:109982 (128015106), 128030612; retinol dehydrogenase 10: 127946050, rdh10b, 128013662; retinol dehydrogenase 12: si:ch211-107o10.3, 127945886, crdhl, si:dkey-94e7.2, 127970104, crdh, 128013349, 128026092, 128016980, si:dkey-73n8.3, zgc:112332.
* Retinol => Retinyl ester. Phosphatidylcholine + Retinol <=> 2-Acyl-sn-glycero-3-phosphocholine + Retinyl ester (R08387, EC 2.3.1.135). Catalysed by phosphatidylcholine-retinol O-acyltransferase: 127980198, 127952665, lratb.1, lratb.2, 127949611.
* Retinyl ester => 11-cis-Retinol. Retinyl ester + H2O <=> 11-cis-Retinol + Fatty acid (R08388, EC 3.1.1.64). Catalysed by retinoid isomerohydrolase / lutein isomerase: rpe65a (127951348), 127964249, 128018068.
* Retinol => all-trans-3,4-Didehydroretinol. Retinol + 2 Reduced adrenal ferredoxin + 2 H+ + Oxygen <=> all-trans-3,4-Didehydroretinol + 2 Oxidized adrenal ferredoxin + 2 H2O (R11952, EC 1.14.19.53). Catalysed by all-trans-retinol 3,4-desaturase: 127959176, 128016160.

[Compounds on the reference map, across all species]
Retinal; Retinol; Retinoate; Rhodopsin; 11-cis-Retinol; Retinyl ester; beta-Carotene; 11-cis-Retinal; Retinyl palmitate; 11-cis-Retinyl palmitate; Bathorhodopsin; Lumirhodopsin; Metarhodopsin; Iodopsin; all-trans-Retinoyl-beta-glucuronide; all-trans-13,14-Dihydroretinol; 9-cis-Retinoic acid; all-trans-4-Hydroxyretinoic acid; all-trans-4-Oxoretinoic acid; all-trans-18-Hydroxyretinoic acid; all-trans-5,6-Epoxyretinoic acid; 9-cis-Retinal; 9-cis-Retinol; 4-Oxoretinol; all-trans-3,4-Didehydroretinol

Name of this pathway: Retinol metabolism - Carassius gibelio (silver crucian carp)
KEGG pathway cgib00830
Class: Metabolism > Metabolism of cofactors and vitamins
